KBase model GCF_000016605.1: Riboflavin metabolism
Organism: Metallosphaera sedula DSM 5348
9 reactions and 4 genes.
The model file names no subsystems; reactions are grouped by the subsystem or pathway that their identifiers have in BiGG, VMH, KEGG or MetaCyc, so a group may be only a fragment of its pathway.

1. D-ribulose 5-phosphate formate-lyase (L-3,4-dihydroxybutan-2-one 4-phosphate-forming), EC 4.1.99.12
   D-Ribulose5-phosphate => Formate + H+ + 3-4-dihydroxy-2-butanone4-phosphate  (cytosol)
   Genes: MSED_RS00235
   KEGG R07281

2. 5-amino-6-(D-ribitylamino)uracil butanedionetransferase, EC 2.5.1.78
   4--1-D-Ribitylamino-5-aminouracil + 3-4-dihydroxy-2-butanone4-phosphate <=> 2 H2O + Phosphate + H+ + 6-7-Dimethyl-8--1-D-ribityllumazine  (cytosol)
   Genes: ribH [MSED_RS00245]
   KEGG R04457

3. 6,7-Dimethyl-8-(1-D-ribityl)lumazine:6,7-dimethyl-8-(1-D-ribityl)lumazine 2,3-butanediyltransferase, EC 2.5.1.9
   H+ + 2 6-7-Dimethyl-8--1-D-ribityllumazine => Riboflavin + 4--1-D-Ribitylamino-5-aminouracil  (cytosol)
   Genes: ribC [MSED_RS00240]
   KEGG R00066

4. ATP:riboflavin 5'-phosphotransferase, EC 2.7.1.26
   ATP + Riboflavin => ADP + FMN + H+  (cytosol)
   KEGG R00549

5. ATP:FMN adenylyltransferase, EC 2.7.7.2
   ATP + FMN => PPi + FAD  (cytosol)
   KEGG R00161

6. 5-amino-6-(5-phosphoribitylamino)uracil:NADP+ 1'-oxidoreductase, EC 1.1.1.193
   NADP + 5-Amino-6--5-phosphoribitylaminouracil <=> NADPH + H+ + 5-Amino-6--5-phosphoribosylaminouracil  (cytosol)
   Genes: MSED_RS00110
   KEGG R03458

7. GTP 7,8-8,9-dihydrolase (diphosphate-forming), EC 3.5.4.25
   3 H2O + GTP => PPi + Formate + 3 H+ + 2,5-Diamino-6-(5'-phosphoribosylamino)-4-pyrimidineone  (cytosol)
   KEGG R00425

8. 2,5-Diamino-6-hydroxy-4-(5-phosphoribosylamino)-pyrimidine 2-aminohydrolase, EC 3.5.4.26
   H2O + H+ + 2,5-Diamino-6-(5'-phosphoribosylamino)-4-pyrimidineone => NH3 + 5-Amino-6--5-phosphoribosylaminouracil  (cytosol)
   Genes: MSED_RS00110
   KEGG R03459

9. pyrimidine phosphatase, EC 3.1.3.-, 3.1.3.104
   H2O + 5-Amino-6--5-phosphoribitylaminouracil => Phosphate + 4--1-D-Ribitylamino-5-aminouracil  (cytosol)
   KEGG R07280